A KEGG organism pathway
Organism: Homalodisca vitripennis (glassy-winged sharpshooter) (Eukaryotes > Animals > Insects > other Insecta)
Genes are placed on KEGG's reference pathway by orthology. The organism may not use every step.

## Reaction sequence 1 (genes listed for only part of it)
(1) L-Leucine <=> 4-Methyl-2-oxopentanoate. Reaction R01090. No gene is listed for this step.
(2) 4-Methyl-2-oxopentanoate + Enzyme N6-(lipoyl)lysine => [Dihydrolipoyllysine-residue (2-methylpropanoyl)transferase] S-(3-methylbutanoyl)dihydrolipoyllysine. 4-Methyl-2-oxopentanoate + Thiamin diphosphate <=> 3-Methyl-1-hydroxybutyl-ThPP + CO2 (R07601, EC 1.2.4.4). Catalysed by 2-oxoisovalerate dehydrogenase E1 component subunit alpha: 124361320; 2-oxoisovalerate dehydrogenase E1 component subunit beta: BckdhB (124362918). Then: 3-Methyl-1-hydroxybutyl-ThPP + Enzyme N6-(lipoyl)lysine <=> [Dihydrolipoyllysine-residue (2-methylpropanoyl)transferase] S-(3-methylbutanoyl)dihydrolipoyllysine + Thiamin diphosphate (R07602, EC 1.2.4.4). Catalysed by 2-oxoisovalerate dehydrogenase E1 component subunit alpha: 124361320; 2-oxoisovalerate dehydrogenase E1 component subunit beta: BckdhB.
(3) [Dihydrolipoyllysine-residue (2-methylpropanoyl)transferase] S-(3-methylbutanoyl)dihydrolipoyllysine => 3-Methylbutanoyl-CoA + Enzyme N6-(dihydrolipoyl)lysine. 3-Methylbutanoyl-CoA + Enzyme N6-(dihydrolipoyl)lysine <=> CoA + [Dihydrolipoyllysine-residue (2-methylpropanoyl)transferase] S-(3-methylbutanoyl)dihydrolipoyllysine (R04097, EC 2.3.1.168). Catalysed by 2-oxoisovalerate dehydrogenase E2 component (dihydrolipoyl transacylase): Dbct (124360203).
(4) Enzyme N6-(dihydrolipoyl)lysine => Enzyme N6-(lipoyl)lysine. Enzyme N6-(dihydrolipoyl)lysine + NAD+ <=> Enzyme N6-(lipoyl)lysine + NADH + H+ (R07618, EC 1.8.1.4). Catalysed by dihydrolipoyl dehydrogenase: 124365994.
(5) From the product of step 3: 3-Methylbutanoyl-CoA => 3-Methylcrotonyl-CoA. 3-Methylbutanoyl-CoA + FAD <=> 3-Methylcrotonyl-CoA + FADH2 (R04095, EC 1.3.8.4, 1.3.8.7). Catalysed by acyl-CoA dehydrogenase: Mcad (124364824); isovaleryl-CoA dehydrogenase: 124357368.
(6) 3-Methylcrotonyl-CoA => 3-Methylglutaconyl-CoA. ATP + 3-Methylcrotonyl-CoA + HCO3- <=> ADP + Orthophosphate + 3-Methylglutaconyl-CoA (R04138, EC 6.4.1.4). Catalysed by 3-methylcrotonyl-CoA carboxylase beta subunit: Mccc2 (124369102).
(7) 3-Methylglutaconyl-CoA <=> (S)-3-Hydroxy-3-methylglutaryl-CoA. (S)-3-Hydroxy-3-methylglutaryl-CoA <=> 3-Methylglutaconyl-CoA + H2O (R02085, EC 4.2.1.18). Catalysed by methylglutaconyl-CoA hydratase: 124356183.
(8) (S)-3-Hydroxy-3-methylglutaryl-CoA => Acetoacetate. (S)-3-Hydroxy-3-methylglutaryl-CoA <=> Acetyl-CoA + Acetoacetate (R01360, EC 4.1.3.4). Catalysed by hydroxymethylglutaryl-CoA lyase: 124363171.

## Further reactions
  3-Methyl-2-oxobutanoic acid + Thiamin diphosphate => 2-Methyl-1-hydroxypropyl-ThPP. 3-Methyl-2-oxobutanoic acid + Thiamin diphosphate <=> 2-Methyl-1-hydroxypropyl-ThPP + CO2 (R07599, EC 1.2.4.4). Catalysed by 2-oxoisovalerate dehydrogenase E1 component subunit alpha: 124361320; 2-oxoisovalerate dehydrogenase E1 component subunit beta: BckdhB.
  2-Methyl-1-hydroxypropyl-ThPP + Enzyme N6-(lipoyl)lysine <=> [Dihydrolipoyllysine-residue (2-methylpropanoyl)transferase] S-(2-methylpropanoyl)dihydrolipoyllysine + Thiamin diphosphate (R07600, EC 1.2.4.4). Catalysed by 2-oxoisovalerate dehydrogenase E1 component subunit alpha: 124361320; 2-oxoisovalerate dehydrogenase E1 component subunit beta: BckdhB.
  (S)-3-Methyl-2-oxopentanoic acid + Thiamin diphosphate => 2-Methyl-1-hydroxybutyl-ThPP. (S)-3-Methyl-2-oxopentanoic acid + Thiamin diphosphate <=> 2-Methyl-1-hydroxybutyl-ThPP + CO2 (R07603, EC 1.2.4.4). Catalysed by 2-oxoisovalerate dehydrogenase E1 component subunit alpha: 124361320; 2-oxoisovalerate dehydrogenase E1 component subunit beta: BckdhB.
  Enzyme N6-(lipoyl)lysine + 2-Methyl-1-hydroxybutyl-ThPP => [Dihydrolipoyllysine-residue (2-methylpropanoyl)transferase] S-(2-methylbutanoyl)dihydrolipoyllysine + Thiamin diphosphate. 2-Methyl-1-hydroxybutyl-ThPP + Enzyme N6-(lipoyl)lysine <=> [Dihydrolipoyllysine-residue (2-methylpropanoyl)transferase] S-(2-methylbutanoyl)dihydrolipoyllysine + Thiamin diphosphate (R07604, EC 1.2.4.4). Catalysed by 2-oxoisovalerate dehydrogenase E1 component subunit alpha: 124361320; 2-oxoisovalerate dehydrogenase E1 component subunit beta: BckdhB.
  [Dihydrolipoyllysine-residue (2-methylpropanoyl)transferase] S-(2-methylbutanoyl)dihydrolipoyllysine => (S)-2-Methylbutanoyl-CoA + Enzyme N6-(dihydrolipoyl)lysine. (S)-2-Methylbutanoyl-CoA + Enzyme N6-(dihydrolipoyl)lysine <=> CoA + [Dihydrolipoyllysine-residue (2-methylpropanoyl)transferase] S-(2-methylbutanoyl)dihydrolipoyllysine (R03174, EC 2.3.1.168). Catalysed by 2-oxoisovalerate dehydrogenase E2 component (dihydrolipoyl transacylase): Dbct.
  (S)-2-Methylbutanoyl-CoA => 2-Methylbut-2-enoyl-CoA. (S)-2-Methylbutanoyl-CoA + Acceptor <=> 2-Methylbut-2-enoyl-CoA + Reduced acceptor (R03172, EC 1.3.8.1, 1.3.8.5, 1.3.8.7). Catalysed by butyryl-CoA dehydrogenase: Arc42 (124368885); acyl-CoA dehydrogenase: Mcad; short-chain 2-methylacyl-CoA dehydrogenase: 124371921, 124372437.
  2-Methylbut-2-enoyl-CoA => (2S,3S)-3-Hydroxy-2-methylbutanoyl-CoA. (2S,3S)-3-Hydroxy-2-methylbutanoyl-CoA <=> 2-Methylbut-2-enoyl-CoA + H2O (R04204, EC 4.2.1.17). Catalysed by enoyl-CoA hydratase: 124354148; enoyl-CoA hydratase / long-chain 3-hydroxyacyl-CoA dehydrogenase: Mtpalpha (124365531).
  (2S,3S)-3-Hydroxy-2-methylbutanoyl-CoA <=> 2-Methylacetoacetyl-CoA. (2S,3S)-3-Hydroxy-2-methylbutanoyl-CoA + NAD+ <=> 2-Methylacetoacetyl-CoA + NADH + H+ (R04203, EC 1.1.1.178, 1.1.1.35). Catalysed by 3-hydroxyacyl-CoA dehydrogenase: 124363132, 124363142, 124372368; 3-hydroxyacyl-CoA dehydrogenase / 3-hydroxy-2-methylbutyryl-CoA dehydrogenase: 124359640.
  2-Methylacetoacetyl-CoA => Propanoyl-CoA + Acetyl-CoA. Propanoyl-CoA + Acetyl-CoA <=> CoA + 2-Methylacetoacetyl-CoA (R00927, EC 2.3.1.16). Catalysed by acetyl-CoA acyltransferase 2: 124354687, 124372051; acetyl-CoA acyltransferase: 124360385, 124373537.
  Acetyl-CoA <=> Acetoacetyl-CoA. 2 Acetyl-CoA <=> CoA + Acetoacetyl-CoA (R00238, EC 2.3.1.16, 2.3.1.9). Catalysed by acetyl-CoA C-acetyltransferase: Acat2 (124360165), 124360168, Acat1 (124360932), 124373832; acetyl-CoA acyltransferase 2: 124354687, 124372051; acetyl-CoA acyltransferase: 124360385, 124373537.
  Acetyl-CoA + Acetoacetyl-CoA => (S)-3-Hydroxy-3-methylglutaryl-CoA. (S)-3-Hydroxy-3-methylglutaryl-CoA + CoA <=> Acetyl-CoA + H2O + Acetoacetyl-CoA (R01978, EC 2.3.3.10). Catalysed by hydroxymethylglutaryl-CoA synthase: 124359259.
  [Dihydrolipoyllysine-residue (2-methylpropanoyl)transferase] S-(2-methylpropanoyl)dihydrolipoyllysine => 2-Methylpropanoyl-CoA + Enzyme N6-(dihydrolipoyl)lysine. 2-Methylpropanoyl-CoA + Enzyme N6-(dihydrolipoyl)lysine <=> CoA + [Dihydrolipoyllysine-residue (2-methylpropanoyl)transferase] S-(2-methylpropanoyl)dihydrolipoyllysine (R02662, EC 2.3.1.168). Catalysed by 2-oxoisovalerate dehydrogenase E2 component (dihydrolipoyl transacylase): Dbct.
  2-Methylpropanoyl-CoA => 2-Methylprop-2-enoyl-CoA. 2-Methylpropanoyl-CoA + Acceptor <=> 2-Methylprop-2-enoyl-CoA + Reduced acceptor (R02661, EC 1.3.8.1, 1.3.8.5, 1.3.8.7). Catalysed by butyryl-CoA dehydrogenase: Arc42; acyl-CoA dehydrogenase: Mcad; short-chain 2-methylacyl-CoA dehydrogenase: 124371921, 124372437.
  2-Methylprop-2-enoyl-CoA => (S)-3-Hydroxyisobutyryl-CoA. 2-Methylprop-2-enoyl-CoA + H2O <=> (S)-3-Hydroxyisobutyryl-CoA (R04224, EC 4.2.1.17). Catalysed by enoyl-CoA hydratase: 124354148; enoyl-CoA hydratase / long-chain 3-hydroxyacyl-CoA dehydrogenase: Mtpalpha.
  (S)-3-Hydroxyisobutyryl-CoA => (S)-3-Hydroxyisobutyrate. (S)-3-Hydroxyisobutyryl-CoA + H2O <=> CoA + (S)-3-Hydroxyisobutyrate (R05064, EC 3.1.2.4). Catalysed by 3-hydroxyisobutyryl-CoA hydrolase: Hibch (124359073).
  (S)-3-Hydroxyisobutyrate <=> (S)-Methylmalonate semialdehyde. (S)-3-Hydroxyisobutyrate + NAD+ <=> (S)-Methylmalonate semialdehyde + NADH + H+ (R05066, EC 1.1.1.31). Catalysed by 3-hydroxyisobutyrate dehydrogenase: 124352840.
  (S)-Methylmalonate semialdehyde => Methylmalonate. (S)-Methylmalonate semialdehyde + NAD+ + H2O <=> Methylmalonate + NADH + H+ (R03869, EC 1.2.1.3). Catalysed by aldehyde dehydrogenase (NAD+): Aldh (124359181), 124359182; aldehyde dehydrogenase family 7 member A1: 124372167, 124374753.
  Methylmalonate => (R)-Methylmalonyl-CoA. Methylmalonate + CoA + ATP <=> (R)-Methylmalonyl-CoA + AMP + Diphosphate (R03383, EC 6.2.1.-). Catalysed by malonyl-CoA/methylmalonyl-CoA synthetase: Acsf3 (124360636).
  3-Methylcrotonyl-CoA <=> 3-Hydroxyisovaleryl-CoA. 3-Hydroxyisovaleryl-CoA <=> 3-Methylcrotonyl-CoA + H2O (R04137, EC 4.2.1.17). Catalysed by enoyl-CoA hydratase: 124354148; enoyl-CoA hydratase / long-chain 3-hydroxyacyl-CoA dehydrogenase: Mtpalpha.
  Acetoacetate <=> Acetoacetyl-CoA. Succinyl-CoA + Acetoacetate <=> Succinate + Acetoacetyl-CoA (R00410, EC 2.8.3.5). Catalysed by 3-oxoacid CoA-transferase: SCOT (124361157).
  2-Methyl-3-oxopropanoate => Propanoyl-CoA. 2-Methyl-3-oxopropanoate + CoA + NAD+ <=> Propanoyl-CoA + CO2 + NADH + H+ (R00922, EC 1.2.1.27). Catalysed by malonate-semialdehyde dehydrogenase (acetylating) / methylmalonate-semialdehyde dehydrogenase: 124357134, 124371537.
  L-3-Aminoisobutanoate <=> (S)-Methylmalonate semialdehyde. L-3-Aminoisobutanoate + 2-Oxoglutarate <=> (S)-Methylmalonate semialdehyde + L-Glutamate (R04188, EC 2.6.1.22). Catalysed by 4-aminobutyrate aminotransferase / (S)-3-amino-2-methylpropionate transaminase: Gabat (124367446).

Name of this pathway: Valine, leucine and isoleucine degradation - Homalodisca vitripennis (glassy-winged sharpshooter)
KEGG pathway hvi00280
Class: Metabolism > Amino acid metabolism
